Iron-sulfur cluster biosynthesis in Kosakonia oryziphila

Class: Cofactor biosynthesis. Proteins placed by automatic annotation (unreviewed entries).

Member: cysteine desulfurase (EC 2.8.1.7). Genes: iscS (GA0061070_104528, A0A1C4FXE2)
  (sulfur carrier)-H + L-cysteine = (sulfur carrier)-SH + L-alanine [RHEA:43892]
Member: cysteine desulfurase (EC 2.8.1.7); selenocysteine lyase (EC 4.4.1.16). Genes: sufS (GA0061070_103316, A0A1C4F8Q2)
  (sulfur carrier)-H + L-cysteine = (sulfur carrier)-SH + L-alanine [RHEA:43892]
  L-selenocysteine + AH2 = hydrogenselenide + L-alanine + A + H(+) [RHEA:11632]
Other members. Genes: sufE (GA0061070_103317, A0A1C4F8Z7)
